Pathway: Base excision repair - Terribacillus saccharophilus
KEGG pathway tap03410
Organism: Terribacillus saccharophilus (Prokaryotes > Bacteria > Bacilli > Terribacillus)
The steps and any description are KEGG's general ones. This genome's genes are matched to them by orthology.
Class: Genetic Information Processing > Replication and repair

## Genes
  GZ22_08255: endonuclease III [K10773; EC 3.2.2.-, 4.2.99.18]
  GZ22_11670: uracil-DNA glycosylase [K03648; EC 3.2.2.27]
  GZ22_03875: hypothetical protein [K03575; EC 3.2.2.31]
  GZ22_01030: 3-methyladenine DNA glycosylase [K03652; EC 3.2.2.21]
  GZ22_10760: 5-hydroxymethyluracil DNA glycosylase [K10563; EC 3.2.2.23, 4.2.99.18]
  GZ22_03675: DNA-3-methyladenine glycosylase [K01247; EC 3.2.2.21]
  GZ22_04690: DNA glycosylase [K03649; EC 3.2.2.28]
  GZ22_03575: uracil-DNA glycosylase [K21929; EC 3.2.2.27]
  GZ22_07860: exodeoxyribonuclease III [K01142; EC 3.1.11.2]
  GZ22_09325: endonuclease IV [K01151; EC 3.1.21.2]
  GZ22_10765: DNA polymerase I [K02335; EC 2.7.7.7]
  GZ22_09775: single-stranded DNA-binding protein [K07462; EC 3.1.-.-]
  ligA (GZ22_03110): NAD-dependent DNA ligase LigA [K01972; EC 6.5.1.2]
